Pathway: Monobactam biosynthesis - Pseudozyma flocculosa
KEGG pathway pfp00261
Organism: Pseudozyma flocculosa (Eukaryotes > Fungi > Basidiomycetes > Ustilaginomycetes)
Derived from the reference map by orthology, which does not show that the pathway is active here.
Class: Metabolism > Biosynthesis of other secondary metabolites

## Reactions
L-Aspartate => 4-Phospho-L-aspartate. ATP + L-Aspartate <=> ADP + 4-Phospho-L-aspartate (R00480, EC 2.7.2.4). Catalysed by aspartate kinase: PFL1_02846.
Sulfate => Adenylyl sulfate. ATP + Sulfate <=> Diphosphate + Adenylyl sulfate (R00529, EC 2.7.7.4). Catalysed by sulfate adenylyltransferase: PFL1_03220.

## Other genes on the map
PFL1_02754: hypothetical protein [K00133; EC 1.2.1.11]
